# RNA processing > pre-RNA splicing > U2-type-intron-specific major spliceosome > U5 small nuclear ribonucleoprotein particle (snRNP) > protein factor (PRPF8/SUS2)

Organism: Oryza sativa Japonica Group
Source: MapMan bin assignment (MapMan store resource 541)

Genes assigned to this bin (2):
- LOC4337900 (pre-mRNA-processing-splicing factor 8A)
- LOC4340248 (pre-mRNA-processing-splicing factor 8A)

Identifier: 16.1.1.4.4
Parent bin: RNA processing > pre-RNA splicing > U2-type-intron-specific major spliceosome > U5 small nuclear ribonucleoprotein particle (snRNP)
